Pathway: Bacterial chemotaxis - Paracoccus methylovorus
KEGG pathway pmeh02030
Organism: Paracoccus methylovorus (Prokaryotes > Bacteria > Alphaproteobacteria > Paracoccus)
Projected from a reference pathway through KEGG orthologs, so not all of it need apply to this organism.
Class: Cellular Processes > Cell motility

Interactions and regulation (reference wiring, genes placed by orthology)
  Key: -> activation, -| inhibition, => induced expression, =| repressed expression, --- binding, -+- dissociation, ..> indirect effect, -/- lost interaction, ... state change.
  the complex of JWJ88_00770 [fliN] + JWJ88_19235 [fliM] + JWJ88_13915 [fliG] ..> the complex of motA + JWJ88_00550 [motB]/JWJ88_05285 [motB]
  D-Ribose -> JWJ88_11895 [rbsB]/JWJ88_08015 [rbsB]
  Dipeptide -> JWJ88_17690 [dppA]

Genes
  JWJ88_11895: ABC transporter substrate-binding protein [K10439]
  JWJ88_08015: ABC transporter substrate-binding protein [K10439]
  JWJ88_17690: ABC transporter substrate-binding protein [K12368]
  JWJ88_13915: flagellar motor switch protein FliG [K02410]
  JWJ88_19235: FliM/FliN family flagellar motor switch protein [K02416]
  JWJ88_00770: FliM/FliN family flagellar motor switch protein [K02417]
  motA (JWJ88_00800): flagellar motor stator protein MotA [K02556]
  JWJ88_00550: chemotaxis protein MotB [K02557]
  JWJ88_05285: peptidoglycan -binding protein [K02557]
